Murein Biosynthesis in Crenotalea thermophila DSM 14807
Subsystem of EMBL GEMs Crenotalea thermophila DSM 14807, a genome-scale metabolic model of Crenotalea thermophila DSM 14807. It holds 12 reactions and 6 genes.
The model file names no subsystems; reactions are grouped by the subsystem or pathway that their identifiers have in BiGG, VMH, KEGG or MetaCyc, so a group may be only a fragment of its pathway.

- H2O + Two linked disacharide pentapeptide and tripeptide murein units (uncrosslinked, middle of chain) => D-Alanine + Two linked disacharide tetrapeptide and tripeptide murein units (uncrosslinked, middle of chain) in the periplasm. Murein D,D-carboxypeptidase (murein5p3p) (periplasm) (EC 3.4.16.4), encoded by WP_092458283.1 or WP_092460274.1.
- H2O + Two linked disacharide tetrapeptide and tripeptide murein units (uncrosslinked, middle of chain) => D-Alanine + Two linked disacharide tripeptide murein units (uncrosslinked, middle of chain) in the periplasm. Murein L,D-carboxypeptidase (murein4p3p) (periplasm) (EC 3.4.17.13), no gene assigned.
- 2 Undecaprenyl-diphospho-N-acetylmuramoyl-(N-acetylglucosamine)-L-ala-D-glu-meso-2,6-diaminopimeloyl-D-ala-D-ala [cytosol] => 2 H+ [cytosol] + 2 Undecaprenyl diphosphate [cytosol] + Two linked disacharide pentapeptide murein units (uncrosslinked, middle of chain) [periplasm]. Murein polymerizing transglycosylase, encoded by WP_092456965.1 or WP_092457422.1.
- Two linked disacharide pentapeptide murein units (uncrosslinked, middle of chain) => D-Alanine + Two disacharide linked murein units, pentapeptide crosslinked tetrapeptide (A2pm->D-ala) (middle of chain) in the periplasm. Murein crosslinking transpeptidase 1A:(A2pm->D-ala) (periplasm), encoded by WP_092457674.1.
- H2O + Two disacharide linked murein units, pentapeptide crosslinked tetrapeptide (A2pm->D-ala) (middle of chain) => D-Alanine + Two disacharide linked murein units, tetrapeptide corsslinked tetrapeptide (A2pm->D-ala) (middle of chain) in the periplasm. Murein D,D-carboxypeptidase (murein5px4p) (periplasm) (EC 3.4.16.4), encoded by WP_092458283.1 or WP_092460274.1.
- Two linked disacharide pentapeptide murein units (uncrosslinked, middle of chain) => D-Alanyl-D-alanine + Two disacharide linked murein units, pentapeptide corsslinked tripeptide (A2pm->A2pm) (middle of chain) in the periplasm. Murein crosslinking transpeptidase 1B:(A2pm->A2pm) (periplasm), encoded by WP_092457674.1.
- H2O + Two linked disacharide pentapeptide murein units (uncrosslinked, middle of chain) => D-Alanine + Two linked disacharide pentapeptide and tetrapeptide murein units (uncrosslinked, middle of chain) in the periplasm. Murein D,D-carboxypeptidase (murein5p5p) (periplasm) (EC 3.4.16.4), encoded by WP_092458283.1 or WP_092460274.1.
- H2O + Two linked disacharide pentapeptide and tetrapeptide murein units (uncrosslinked, middle of chain) => D-Alanine + Two linked disacharide tetrapeptide murein units (uncrosslinked, middle of chain) in the periplasm. Murein D,D-carboxypeptidase (murein5p4p) (periplasm) (EC 3.4.16.4), encoded by WP_092458283.1 or WP_092460274.1.
- H2O + Two linked disacharide tetrapeptide murein units (uncrosslinked, middle of chain) => D-Alanine + Two linked disacharide tetrapeptide and tripeptide murein units (uncrosslinked, middle of chain) in the periplasm. Murein L,D-carboxypeptidase (murein4p4p) (periplasm) (EC 3.4.17.13), no gene assigned.
- Undecaprenyl-diphospho-N-acetylmuramoyl-(N-acetylglucosamine)-L-ala-D-glu-meso-2,6-diaminopimeloyl-D-ala-D-ala [cytosol] + Two linked disacharide pentapeptide murein units (uncrosslinked, middle of chain) [periplasm] => H+ [cytosol] + Undecaprenyl diphosphate [cytosol] + Three linked disacharide pentapeptide murein units (uncrosslinked, middle of chain) [periplasm]. Murein polymerizing transglycosylase 2 (three linked units), encoded by WP_092457045.1.
- Three linked disacharide pentapeptide murein units (uncrosslinked, middle of chain) => 2 D-Alanine + Three disacharide linked murein units (pentapeptide crosslinked tetrapeptide (A2pm->D-ala) tetrapeptide corsslinked tetrapeptide (A2pm->D-ala)) (middle of chain) in the periplasm. Murein crosslinking transpeptidase 1A:(A2pm->D-ala) (periplasm), encoded by WP_092457674.1.
- H2O + Three disacharide linked murein units (pentapeptide crosslinked tetrapeptide (A2pm->D-ala) tetrapeptide corsslinked tetrapeptide (A2pm->D-ala)) (middle of chain) => D-Alanine + Three disacharide linked murein units (tetrapeptide crosslinked tetrapeptide (A2pm->D-ala) & tetrapeptide corsslinked tetrapeptide (A2pm->D-ala)) (middle of chain) in the periplasm. Murein D,D-carboxypeptidase (murein5px4px4p) (periplasm) (EC 3.4.16.4), encoded by WP_092458283.1 or WP_092460274.1.